Phosphotransferase system (PTS) - Apilactobacillus bombintestini
KEGG pathway abom02060
Organism: Apilactobacillus bombintestini (Prokaryotes > Bacteria > Bacilli > Apilactobacillus)
Derived from the reference map by orthology, which does not show that the pathway is active here.
Class: Environmental Information Processing > Membrane transport

## Genes
  D7I45_02325: phosphocarrier protein HPr [K02784]
